L-valine degradation in Sphingomonas spermidinifaciens

Class: Amino-acid degradation. Proteins placed by automatic annotation (unreviewed entries).

Member: 3-hydroxyisobutyrate dehydrogenase (EC 1.1.1.31). Genes: mmsB (COC42_05255, A0A2A4B757)
  3-hydroxy-2-methylpropanoate + NAD(+) = 2-methyl-3-oxopropanoate + NADH + H(+) [RHEA:17681]
